A KEGG organism pathway
Organism: Odoribacter splanchnicus (Prokaryotes > Bacteria > Bacteroidota > Odoribacter)
Derived from the reference map by orthology, which does not show that the pathway is active here.

Interactions and regulation (reference wiring, genes placed by orthology)
Odosp_1955 [MMAB]/Odosp_2452 [MMAB] activates Cob(II)alamin by binding.
Cobamide coenzyme activates Odosp_1536 [MUT]/Odosp_1537 [MUT].
Cobamide coenzyme binds Odosp_3570 [MMAA].
Odosp_3570 [MMAA] binds Odosp_1536 [MUT]/Odosp_1537 [MUT].

Genes
Odosp_1955: ATP/cobalamin adenosyltransferase [K00798; EC 2.5.1.17]
Odosp_2452: ATP/cobalamin adenosyltransferase [K00798; EC 2.5.1.17]
Odosp_3570: LAO/AO transport system ATPase [K07588; EC 3.6.5.-]
Odosp_1536: methylmalonyl-CoA mutase, large subunit [K01847; EC 5.4.99.2]
Odosp_1537: Methylmalonyl-CoA mutase [K01847; EC 5.4.99.2]
Odosp_3416: methionine synthase [K00548; EC 2.1.1.13]

The pathway described above: Cobalamin transport and metabolism - Odoribacter splanchnicus
KEGG pathway osp04980
Class: Organismal Systems > Digestive system
